Organism: Caldinitratiruptor microaerophilus JCM 16183, genome GCF_025999835.1 (Clostridia); 6 of 9 orthologous groups of one pathway present.

- FolE, GTP cyclohydrolase I (COG0302; EC 3.5.4.16): caldi_RS09860 (WP_264841598.1, 199 aa)
- NIF3, GTP cyclohydrolase II (COG0327; EC 3.5.4.16): caldi_RS00615 (WP_264843145.1, 339 aa)
- FolB, Dihydroneopterin aldolase (COG1539; EC 4.1.2.25): caldi_RS07555 (WP_264844488.1, 144 aa), caldi_RS15595 (WP_264842672.1, 126 aa)
- FolK, 7,8-dihydro-6-hydroxymethylpterin-pyrophosphokinase (COG0801; EC 2.7.6.3): caldi_RS15600 (WP_264842673.1, 179 aa)
- FolP, Dihydropteroate synthase (COG0294; EC 2.5.1.15): caldi_RS07450 (WP_264844469.1, 462 aa), caldi_RS09855 (WP_264841597.1, 449 aa)
- FolC, Folylpolyglutamate synthase/Dihydrofolate synthase (COG0285; EC 6.3.2.12;EC 6.3.2.17): caldi_RS12875 (WP_264842158.1, 408 aa)
Not found in this genome: FolE2 (COG1469), PhoA (COG1785), FolA (COG0262)

Pathway or system: Folate biosynthesis.
